Biosynthesis of ansamycins in Burkholderia multivorans (strain ATCC 17616 / 249)
Subsystem of Path2Models BMID000000140961, a genome-scale metabolic model of Burkholderia multivorans (strain ATCC 17616 / 249). It holds 1 reaction and 6 genes.
The model assigns no subsystems; reactions are grouped by the KEGG pathway of their KEGG reaction, so a group may be only a fragment of its pathway. Arrows are two-way because the pipeline did not curate directions.

1. sedoheptulose-7-phosphate:D-glyceraldehyde-3-phosphate glycolaldehydetransferase, EC 2.2.1.-, 2.2.1.1
   sedoheptulose 7-phosphate(2-) + 1-deoxy-1-imino-D-erythrose 4-phosphate ⇌ 3-amino-3-deoxy-D-fructose 6-phosphate + D-ribose 5-phosphate  (intracellular)
   Genes: Bmul_2748 or Bmul_4990 or Bmul_4991 or MetaCyc_GIYO_3521_MONOMER or MetaCyc_GIYO_3522_MONOMER or MetaCyc_GIYO_489_MONOMER